# Caprolactam degradation - Streptomyces rectiverticillatus
KEGG pathway srk00930
Organism: Streptomyces rectiverticillatus (Prokaryotes > Bacteria > Actinomycetota > Streptomyces)
Derived from the reference map by orthology, which does not show that the pathway is active here.
Class: Metabolism > Xenobiotics biodegradation and metabolism

Reactions
  5-Carboxy-2-pentenoyl-CoA => (3S)-3-Hydroxyadipyl-CoA. 5-Carboxy-2-pentenoyl-CoA + H2O <=> (3S)-3-Hydroxyadipyl-CoA (R06942, EC 4.2.1.17). Catalysed by enoyl-CoA hydratase: FGW37_23000; 3-hydroxyacyl-CoA dehydrogenase / enoyl-CoA hydratase / 3-hydroxybutyryl-CoA epimerase: FGW37_26950.
  (3S)-3-Hydroxyadipyl-CoA => 3-Oxoadipyl-CoA. (3S)-3-Hydroxyadipyl-CoA + NAD+ <=> 3-Oxoadipyl-CoA + NADH + H+ (R06941, EC 1.1.1.35). Catalysed by 3-hydroxyacyl-CoA dehydrogenase / enoyl-CoA hydratase / 3-hydroxybutyryl-CoA epimerase: FGW37_26950.
  Cyclohexane => Cyclohexanol. Cyclohexane + Oxygen + NADH + H+ <=> Cyclohexanol + NAD+ + H2O (R06945, EC 1.14.15.3). Catalysed by alkane 1-monooxygenase: FGW37_00480.
